Sulfur metabolism in Maribacter sedimenticola DSM 19840
Subsystem of EMBL GEMs Maribacter sedimenticola DSM 19840, a genome-scale metabolic model of Maribacter sedimenticola DSM 19840. It holds 3 reactions and 3 genes.
The model file names no subsystems; reactions are grouped by the subsystem or pathway that their identifiers have in BiGG, VMH, KEGG or MetaCyc, so a group may be only a fragment of its pathway.

1. FMNH2 dependent monooxygenase (FDMOtau)
   Reduced FMN + O2 + Taurine -> Aminoacetaldehyde + FMN + H+ + H2O + Sulfite  (cytosol)

2. Aminoacetaldehyde oxidation (ALDD31)
   Aminoacetaldehyde + H2O + NAD+ -> Glycine + 2 H+ + NADH  (cytosol)
   Genes: WP_089259578.1

3. Sulfite reductase (NADPH2) (SULRi), EC 1.8.1.2
   5 H+ + 3 NADPH + Sulfite -> 3 H2O + Hydrogen sulfide + 3 NADP+  (cytosol)
   Genes: WP_089261323.1 and WP_089262422.1